Lysine biosynthesis in Thermococcus nautili
Subsystem of KBase model GCF_000585495.1, a genome-scale metabolic model of Thermococcus nautili. It holds 5 reactions.
The model file names no subsystems; reactions are grouped by the subsystem or pathway that their identifiers have in BiGG, VMH, KEGG or MetaCyc, so a group may be only a fragment of its pathway.

1. rxn03012, EC 3.5.99.-
   L-2-Amino-6-oxopimelate -> H2O + H+ + tetrahydrodipicolinate  (cytosol)

2. UDP-N-acetylmuramoyl-L-alanyl-D-glutamate:(L)-meso-2,6-diaminoheptanedioate gamma-ligase (ADP-forming), EC 6.3.2.13
   ATP + meso-2,6-Diaminopimelate + UDP-N-acetylmuramoyl-L-alanyl-D-glutamate -> ADP + Phosphate + H+ + UDP-N-acetylmuramoyl-L-alanyl-D-gamma-glutamyl-meso-2-6-diaminopimelate  (cytosol)

3. UDP-N-acetylmuramoyl-L-alanyl-D-glutamyl-meso-2,6-diaminoheptanedioate:D-alanyl-D-alanine ligase(ADP-forming), EC 6.3.2.10, 6.3.2.15
   ATP + Ala-Ala + UDP-N-acetylmuramoyl-L-alanyl-D-gamma-glutamyl-meso-2-6-diaminopimelate -> ADP + Phosphate + H+ + UDP-N-acetylmuramoyl-L-alanyl-D-glutamyl-6-carboxy-L-lysyl-D-alanyl- D-alanine  (cytosol)

4. 2,3,4,5-Tetrahydrodipicolinate:NADP+ oxidoreductase, EC 1.3.1.26
   NADPH + H+ + Dihydrodipicolinate -> NADP + tetrahydrodipicolinate  (cytosol)

5. meso-2,6-diaminoheptanedioate carboxy-lyase (L-lysine-forming), EC 4.1.1.20
   H+ + meso-2,6-Diaminopimelate -> CO2 + L-Lysine  (cytosol)